MapMan bin: Solute transport > carrier-mediated transport > nucleoside transporter (ENT)
Species: Lotus japonicus
Database: MapMan bin assignment (MapMan store resource 543)
Identifier: 24.2.16
Parent bin: Solute transport > carrier-mediated transport

Genes assigned to this bin (7):
lotjagi6g1v0341200, lotjagi6g1v0341300, lotjagi4g1v0272200, lotjagi3g1v0438800, lotjagi3g1v0438700, lotjagi3g1v0460100, lotjagi3g1v0546600
